Purine nucleoside salvage in Mobiluncus mulieris ATCC 35239

Class: Purine metabolism. Proteins placed by automatic annotation (unreviewed entries).

Member: purine-nucleoside phosphorylase (EC 2.4.2.1). Genes: deoD2 (HMPREF0580_1745, E0QS80)
  a purine 2'-deoxy-D-ribonucleoside + phosphate = a purine nucleobase + 2-deoxy-alpha-D-ribose 1-phosphate [RHEA:36431]
